Peptidoglycan recycling in Prauserella rugosa

Class: Cell wall biogenesis. Proteins placed by automatic annotation (unreviewed entries).

Member: anhydro-N-acetylmuramic acid kinase (EC 2.7.1.170). Genes: anmK (JD82_04757, A0A660CNZ4)
  1,6-anhydro-N-acetyl-beta-muramate + ATP + H2O = N-acetyl-D-muramate 6-phosphate + ADP + H(+) [RHEA:24952]
